EMBL GEMs Sorangium cellulosum So ce56 So ce 56: Central Metabolism
Organism: Sorangium cellulosum So ce56 So ce 56
5 reactions and 10 genes.
The model file names no subsystems; reactions are grouped by the subsystem or pathway that their identifiers have in BiGG, VMH, KEGG or MetaCyc, so a group may be only a fragment of its pathway.

1. Isobutyryl-CoA mutase (IBTMr), EC 5.4.99.13
   Butanoyl-CoA ⇌ Isobutyryl-CoA  (cytosol)
   Genes: WP_012234290.1 and WP_012240157.1

2. Inositol 2-dehydrogenase (INS2D), EC 1.1.1.18
   Myo-Inositol + NAD+ → H+ + NADH + 2-Inosose  (cytosol)
   Genes: WP_012235022.1 or WP_012240221.1

3. 3-oxoacid CoA-transferase (Succinyl-CoA: acetoacetate) (OCOAT1), EC 2.8.3.5
   Acetoacetate + Succinyl-CoA → Acetoacetyl-CoA + Succinate  (cytosol)
   Genes: WP_044966108.1 or (WP_012238413.1 and WP_044966108.1)

4. Fumarate reductase / succinate dehydrogenase (irreversible) (periplasmic, membrane potential dissipating) (FRD2rpp)
   Menaquinone 8 [cytosol] + Succinate [cytosol] + 2 H+ [periplasm] → Fumarate [cytosol] + 2 H+ [cytosol] + Menaquinol 8 [cytosol]
   Genes: WP_012239171.1 and WP_012239172.1 and WP_012239173.1

5. Pyruvate,phosphate dikinase. (PPDK), EC 2.7.9.1
   ATP + Phosphate + Pyruvate → AMP + H+ + Phosphoenolpyruvate + Diphosphate  (cytosol)
   Genes: WP_012240151.1